LPS core biosynthesis in Oceanospirillum sediminis

Class: Bacterial outer membrane biogenesis. Proteins placed by automatic annotation (unreviewed entries).

Member: lipid IVA 3-deoxy-D-manno-octulosonic acid transferase (EC 2.4.99.12). Genes: waaA (H4O21_22295, A0A839IXL8)
  lipid IVA (E. coli) + CMP-3-deoxy-beta-D-manno-octulosonate = alpha-Kdo-(2->6)-lipid IVA (E. coli) + CMP + H(+) [RHEA:28066]
Member: 3-deoxy-D-manno-octulosonic acid kinase (EC 2.7.1.166). Genes: kdkA (H4O21_22285, A0A839IX27)
  an alpha-Kdo-(2->6)-lipid IVA + ATP = a 4-O-phospho-alpha-Kdo-(2->6)-lipid IVA + ADP + H(+) [RHEA:74271]
